IMP biosynthesis via de novo pathway in Geobacillus zalihae

Class: Purine metabolism. Proteins placed by automatic annotation (unreviewed entries).

Sub-pathway: IMP from 5-formamido-1-(5-phospho-D-ribosyl)imidazole-4-carboxamide
Step 1 of 1: IMP cyclohydrolase (EC 3.5.4.10); phosphoribosylaminoimidazolecarboxamide formyltransferase (EC 2.1.2.3). Genes: purH (IC807_15005, A0A1V9C388)
  IMP + H2O = 5-formamido-1-(5-phospho-D-ribosyl)imidazole-4-carboxamide [RHEA:18445]
  (6R)-10-formyltetrahydrofolate + 5-amino-1-(5-phospho-beta-D-ribosyl)imidazole-4-carboxamide = 5-formamido-1-(5-phospho-D-ribosyl)imidazole-4-carboxamide + (6S)-5,6,7,8-tetrahydrofolate [RHEA:22192]

Sub-pathway: N(1)-(5-phospho-D-ribosyl)glycinamide from 5-phospho-alpha-D-ribose 1-diphosphate
Step 1 of 2: amidophosphoribosyltransferase (EC 2.4.2.14). Genes: purF (IC807_14990, A0A7H1RTR4)
  5-phospho-beta-D-ribosylamine + L-glutamate + diphosphate = 5-phospho-alpha-D-ribose 1-diphosphate + L-glutamine + H2O [RHEA:14905]
Step 2 of 2: phosphoribosylamine--glycine ligase (EC 6.3.4.13). Genes: purD (IC807_15010, A0A7H1RTR8)
  5-phospho-beta-D-ribosylamine + glycine + ATP = N(1)-(5-phospho-beta-D-ribosyl)glycinamide + ADP + phosphate + H(+) [RHEA:17453]

Sub-pathway: N(2)-formyl-N(1)-(5-phospho-D-ribosyl)glycinamide from N(1)-(5-phospho-D-ribosyl)glycinamide (10-formyl THF route)
Step 1 of 1: phosphoribosylglycinamide formyltransferase 1 (EC 2.1.2.2). Genes: purN (IC807_15000, A0A7H1RTR6)
  N(1)-(5-phospho-beta-D-ribosyl)glycinamide + (6R)-10-formyltetrahydrofolate = N(2)-formyl-N(1)-(5-phospho-beta-D-ribosyl)glycinamide + (6S)-5,6,7,8-tetrahydrofolate + H(+) [RHEA:15053]

Sub-pathway: 5-amino-1-(5-phospho-D-ribosyl)imidazole from N(2)-formyl-N(1)-(5-phospho-D-ribosyl)glycinamide
Step 1 of 2: phosphoribosylformylglycinamidine synthase (EC 6.3.5.3). Genes: purS (IC807_14975, A0A1V9CQ71), purL (IC807_14985, A0A7H1RTR3)
  N(2)-formyl-N(1)-(5-phospho-beta-D-ribosyl)glycinamide + L-glutamine + ATP + H2O = 2-formamido-N(1)-(5-O-phospho-beta-D-ribosyl)acetamidine + L-glutamate + ADP + phosphate + H(+) [RHEA:17129]
Step 1 of 2: phosphoribosylformylglycinamidine synthase (EC 6.3.5.3); glutaminase (EC 3.5.1.2). Genes: purQ (IC807_14980, A0A7H1RTR2)
  N(2)-formyl-N(1)-(5-phospho-beta-D-ribosyl)glycinamide + L-glutamine + ATP + H2O = 2-formamido-N(1)-(5-O-phospho-beta-D-ribosyl)acetamidine + L-glutamate + ADP + phosphate + H(+) [RHEA:17129]
  L-glutamine + H2O = L-glutamate + NH4(+) [RHEA:15889]
Step 2 of 2: phosphoribosylformylglycinamidine cyclo-ligase (EC 6.3.3.1). Genes: purM (IC807_14995, A0A7H1RTR5)
  2-formamido-N(1)-(5-O-phospho-beta-D-ribosyl)acetamidine + ATP = 5-amino-1-(5-phospho-beta-D-ribosyl)imidazole + ADP + phosphate + H(+) [RHEA:23032]

Sub-pathway: 5-amino-1-(5-phospho-D-ribosyl)imidazole-4-carboxylate from 5-amino-1-(5-phospho-D-ribosyl)imidazole (N5-CAIR route)
Step 1 of 2: 5-(carboxyamino)imidazole ribonucleotide synthase (EC 6.3.4.18). Genes: purK (IC807_14960, A0A1V9CQ19)
  5-amino-1-(5-phospho-beta-D-ribosyl)imidazole + hydrogencarbonate + ATP = 5-carboxyamino-1-(5-phospho-D-ribosyl)imidazole + ADP + phosphate + 2 H(+) [RHEA:19317]
Step 2 of 2: 5-(carboxyamino)imidazole ribonucleotide mutase (EC 5.4.99.18). Genes: purE (IC807_14955, A0A1V9CQF4)
  5-carboxyamino-1-(5-phospho-D-ribosyl)imidazole + H(+) = 5-amino-1-(5-phospho-D-ribosyl)imidazole-4-carboxylate [RHEA:13193]

Sub-pathway: 5-amino-1-(5-phospho-D-ribosyl)imidazole-4-carboxamide from 5-amino-1-(5-phospho-D-ribosyl)imidazole-4-carboxylate
Step 1 of 2: phosphoribosylaminoimidazolesuccinocarboxamide synthase (EC 6.3.2.6). Genes: purC (IC807_14970, A0A7H1RTR0)
  5-amino-1-(5-phospho-D-ribosyl)imidazole-4-carboxylate + L-aspartate + ATP = (2S)-2-[5-amino-1-(5-phospho-beta-D-ribosyl)imidazole-4-carboxamido]succinate + ADP + phosphate + 2 H(+) [RHEA:22628]
Step 2 of 2: adenylosuccinate lyase (EC 4.3.2.2). Genes: purB (IC807_14965, A0A7H1RTQ9)
  (2S)-2-[5-amino-1-(5-phospho-beta-D-ribosyl)imidazole-4-carboxamido]succinate = 5-amino-1-(5-phospho-beta-D-ribosyl)imidazole-4-carboxamide + fumarate [RHEA:23920]
  N(6)-(1,2-dicarboxyethyl)-AMP = fumarate + AMP [RHEA:16853]

Sub-pathway: formate from 10-formyl-5,6,7,8-tetrahydrofolate
Step 1 of 1: formyltetrahydrofolate deformylase (EC 3.5.1.10). Genes: purU (IC807_04780, A0A1V9CII4)
  (6R)-10-formyltetrahydrofolate + H2O = (6S)-5,6,7,8-tetrahydrofolate + formate + H(+) [RHEA:19833]
